Organism: Brassica rapa FPsc
Source: Brapa_FPscCyc table of 20180702 (computationally predicted pathway/genome database)

Reaction steps:
1. L-serine + acetyl-CoA => O-acetyl-L-serine + coenzyme A (EC 2.3.1.30)
   enzyme: serine acetyltransferase, encoded by Brara.C01236, Brara.E01443, Brara.E02800, Brara.F00006, Brara.F02536, Brara.H00016, Brara.J01102
2. O-acetyl-L-serine + hydrogen selenide => L-selenocysteine + acetate + H+ (EC 2.5.1.47)
   no enzyme is linked to this step in the database
3. L-selenocysteine + O-phospho-L-homoserine => phosphate + L-selenocystathionine (EC 2.5.1)
   enzyme: selenocystathione synthase, encoded by Brara.C02959, Brara.E03611, Brara.J01960
4. L-selenocystathionine + H2O => seleno-L-homocysteine + pyruvate + ammonium (EC 4.4.1.13)
   enzyme: β L-selenocystathionase, encoded by Brara.A01371, Brara.F00016, Brara.I03960
5. seleno-L-homocysteine + 5-methyltetrahydropteroyl tri-L-glutamate => L-selenomethionine + tetrahydropteroyl tri-L-glutamate (EC 2.1.1.14)
   no enzyme is linked to this step in the database

Genes (13): Brara.C01236, Brara.E01443, Brara.E02800, Brara.F00006, Brara.F02536, Brara.H00016, Brara.J01102, Brara.C02959, Brara.E03611, Brara.J01960, Brara.A01371, Brara.F00016, Brara.I03960

The pathway described above is: seleno-amino acid biosynthesis

Identifier: PWY-6936
Synonyms: Se-amino acid biosynthesis; L-selenocysteine and L-selenomethionine biosynthesis
Pathway class: Other Amino Acid Biosynthesis
Evidence in the reference record: computational

Summary (from the reference record of this pathway):
General Background Selenium is an essential micronutrient for animals and humans but has not yet been proven to be an essential micronutrient for land plants [PMID 11683552, 16307305]. There is evidence, however, of Chlamydomonas proteins that contains a selenocysteine residue suggesting that algal species might also require Se0 [PMID 17105189, 12110581]. The health requirement of Se0 for humans and animals can be met by crops and forage plants that contain selenocompounds. Helianthus annuus among the oilseed crops was shown to be a good source for this micronutrient [PMID 15012198]. In addition, there is evidence that certain seleno-compounds, including selenomethionine, have anti-carcinogenic properties [PMID 14748935]. Despite its importance as a micronutrient, higher concentrations of Se0 are toxic to humans, other animals, and plants largely because transporters and enzymes involved in sulfur and sulfo-compound metabolism can often erroneously substitute Se0 for sulfur and can misincorporate seleno-amino acids into proteins [PMID 21913064, 12753978, 16661781]. In general, plants take up both selenate and selenite from soil. A series of reduction steps converts selenate to selenide / hydrogen selenide and this is assimilated into the seleno-amino acids selenocysteine and selenomethionine [PMID 19309459]. In Se accumulator plants, these seleno-amino acids may be modified to create organic seleno-compounds for storage. Seasonal weeds like Silene gallica and Avena sterilis ludoviciana along with perennial weeds like Cirsium arvense employ this strategy and accumulate high amounts of Se0 [PMID 19800657]. Se accumulation can help to protect plants against attacks by prairie dogs, insects, and fungi (see refs in [PMID 21628258]). Other plants, like Arabidopsis thaliana col generate seleno-compounds as well, but rather than storing them, they transform them into less toxic volatile compounds such as dimethyl selenide (DMSe) that can then be released from the plants [PMID 10759525]. This process is also called phytovolatilization [PMID 19656903]. While these strategies directly benefit the plants that employ them, they can also be put to use for the phytoremediation of seleniferous soils that contain dangerously high amounts of Se0. Numerous insights into endogenous seleno-compound metabolism in plants have been gained through efforts to engineer plants that show improved selenium phytoremediation abilities [PMID 15005814, 19800657, 19893365, 17445958, 10759525]. About this pathway Selenocysteine formation likely parallels the cysteine biosynthetic pathway in plants, and may use many of the same enzymes.The first step in cysteine biosynthesis involes a serine acetyltransferase (SAT). While there is definite evidence of enzymes capable of producing O-acetyl-L-serine in Arabidopsis and many other plant species, these enzymes have not yet been explicitly linked to selenium metabolism in planta. In fact, when SAT activity is compared across different Astragalus species that accumulate vastly different levels of selenium, no correlation is detected [PMID 15941393]. Selenocysteine formation is likely to be catalyzed by O-acetyl-L-serine (thiol) lyase (OAS-TL) enzymes and selenocysteine production in the presence of O-acteyl-serine has been measured in a number of plants including including Pisum sativum (pea), clover, and several Astralagus species. This activity could be competitively inhibited by sulfur, and conversely, cysteine biosynthesis could be competetively inhibited by selenium, arguing that these reactions are catalyzed by the same enzymes. Direct evidence for OAS-TL-based production of selenocysteine has only been demonstrated in the bacteria Paracoccus denitrificans to date [PMID 14692], but it is likely that plant OAS-TLs catalyze this reaction, too. L-selenocystathionine production probably depends on the activity of the cystathionine synthase enzymes that play a comparable role in sulfate metabolism. Over-expression of an Arabidopsis CGS1 enzyme in Brassica juncea appears to increase flux through this pathway and leads to higher levels of volatile selenium compound production [PMID 14618405]. Evidence for activity of the next enzyme in the pathway, β-(seleno)cystathionine lyase can be detected in plant extracts from several species including selenium non-accumulators, such as spinach (see L-cystathione β-lyase / β L-selenocystathionase ), pea and Se accumulators, such as Astragalus bisulcatus. As seen for many other enzymes in this pathway, it is active with both the sulfur and selenium analogs. The final step toward selenomethionine biosynthesis could be catalyzed by at least three different types of enzymes if the proteins involved in methionine biosynthesis II also participate in selenomethionine (Se-Met) metabolism. For instance, E.coli has both cobalamin-dependent (2.1.1.13) and cobalamin-independent enzymes (2.1.1.14) that can catalyze the formation of Se-Met [PMID 11078203]. No cobalamin-independent candidates have been found in Arabidopsis. On the other hand, it does have three cobalamin-independent methionine synthases (see 2.1.14) which could also potentially accept selenohomocysteine, but their role in seleno-amino acid biosynthesis has not yet been tested [PMID 15024005]. These seleno-amino acids can be misincorporated during protein synthesis. To prevent this, selenium accumulating or hyperaccumulating plants typically transform them into non-coding seleno-amino acids, such as Se-methylselenocysteine or other related compounds. Non-accumulating plants employ a different strategy and further metabolize these seleno-amino acids into the production of volatile compounds that can be released into the atmosphere [PMID 16307305].
